Carbohydrate metabolism > starch metabolism > biosynthesis > starch synthase activities > starch synthase (SSIV)
Cenchrus purpureus, MapMan bin assignment (PLAZA 5.0)

Identifier: 3.2.2.4.4
Parent bin: Carbohydrate metabolism > starch metabolism > biosynthesis > starch synthase activities

Genes assigned to this bin (2):
- GWHGAORA003682
- GWHGAORA038644
